Sulfur relay system - Methanolobus mangrovi
KEGG pathway mmav04122
Organism: Methanolobus mangrovi (Prokaryotes > Archaea > Methanobacteriota > Methanolobus)
Projected from a reference pathway through KEGG orthologs, so not all of it need apply to this organism.
Class: Genetic Information Processing > Folding, sorting and degradation

Interactions and regulation (reference wiring, genes placed by orthology)
  Key: -> activation, -| inhibition, => induced expression, =| repressed expression, --- binding, -+- dissociation, ..> indirect effect, -/- lost interaction, ... state change.
  RE476_01520 [moaD]/RE476_12445 [moaD] --- RE476_06825 [moeB]
  RE476_01520 [moaD]/RE476_12445 [moaD] -> RE476_01200 [MOCS2B]/RE476_06820 [MOCS2B]
  nifS/RE476_04015 [iscS] -> RE476_06825 [moeB]
  nifS/RE476_04015 [iscS] -> thiI

Genes
  RE476_04015: cysteine desulfurase family protein [K04487; EC 2.8.1.7]
  nifS (RE476_11305): cysteine desulfurase NifS [K04487; EC 2.8.1.7]
  RE476_01200: molybdopterin synthase [K03635; EC 2.8.1.12]
  RE476_06820: molybdenum cofactor biosynthesis protein MoaE [K03635; EC 2.8.1.12]
  moaA (RE476_12615): GTP 3',8-cyclase MoaA [K03639; EC 4.1.99.22]
  RE476_01520: MoaD family protein [K03636]
  RE476_12445: ubiquitin-like small modifier protein 1 [K03636]
  RE476_06825: HesA/MoeB/ThiF family protein [K21029; EC 2.7.7.80]
  moaC (RE476_09780): cyclic pyranopterin monophosphate synthase MoaC [K03637; EC 4.6.1.17]
  RE476_12490: molybdenum cofactor biosynthesis protein B [K03638; EC 2.7.7.75]
  thiI (RE476_12815): tRNA uracil 4-sulfurtransferase ThiI [K03151; EC 2.8.1.4]
  RE476_04800: hypothetical protein [K03154]
  RE476_06850: MoaD/ThiS family protein [K03154]
